Glycerophospholipid metabolism - Metallosphaera cuprina
KEGG pathway mcn00564
Organism: Metallosphaera cuprina (Prokaryotes > Archaea > Thermoproteota > Metallosphaera)
Derived from the reference map by orthology, which does not show that the pathway is active here.
Class: Metabolism > Lipid metabolism

Reactions
- Glycerone phosphate => sn-Glycerol 1-phosphate. sn-Glycerol 1-phosphate + NAD+ <=> Glycerone phosphate + NADH + H+ (R05679, EC 1.1.1.261). Catalysed by glycerol-1-phosphate dehydrogenase [NAD(P)+]: Mcup_2002.
- sn-Glycerol 1-phosphate => 3-(O-Geranylgeranyl)-sn-glycerol 1-phosphate. Geranylgeranyl diphosphate + sn-Glycerol 1-phosphate <=> Diphosphate + 3-(O-Geranylgeranyl)-sn-glycerol 1-phosphate (R04158, EC 2.5.1.41). Catalysed by phosphoglycerol geranylgeranyltransferase: Mcup_2034.
- 3-(O-Geranylgeranyl)-sn-glycerol 1-phosphate => 2,3-Bis-(O-geranylgeranyl)-sn-glycerol 1-phosphate. Geranylgeranyl diphosphate + 3-(O-Geranylgeranyl)-sn-glycerol 1-phosphate <=> Diphosphate + 2,3-Bis-(O-geranylgeranyl)-sn-glycerol 1-phosphate (R04520, EC 2.5.1.42). Catalysed by geranylgeranylglycerol-phosphate geranylgeranyltransferase: Mcup_0351.
- 2,3-Bis-(O-geranylgeranyl)-sn-glycerol 1-phosphate => CDP-2,3-bis-(O-geranylgeranyl)-sn-glycerol. CTP + 2,3-Bis-(O-geranylgeranyl)-sn-glycerol 1-phosphate <=> Diphosphate + CDP-2,3-bis-(O-geranylgeranyl)-sn-glycerol (R08966, EC 2.7.7.67). Catalysed by CDP-2,3-bis-(O-geranylgeranyl)-sn-glycerol synthase: Mcup_0242.
- 2,3-Bis-(O-geranylgeranyl)-sn-glycerol 1-phosphate => 2,3-Bis-(O-phytanyl)-sn-glycerol 1-phosphate. 2,3-Bis-(O-phytanyl)-sn-glycerol 1-phosphate + 8 NAD+ <=> 2,3-Bis-(O-geranylgeranyl)-sn-glycerol 1-phosphate + 8 NADH + 8 H+ (R10325, EC 1.3.1.101). Catalysed by digeranylgeranylglycerophospholipid reductase: Mcup_1399.
- 2,3-Bis-(O-geranylgeranyl)-sn-glycerol 1-phosphate => 2,3-Bis-(O-phytanyl)-sn-glycerol 1-phosphate. 2,3-Bis-(O-phytanyl)-sn-glycerol 1-phosphate + 8 NADP+ <=> 2,3-Bis-(O-geranylgeranyl)-sn-glycerol 1-phosphate + 8 NADPH + 8 H+ (R10326, EC 1.3.1.101). Catalysed by digeranylgeranylglycerophospholipid reductase: Mcup_1399.
- 2,3-Bis-(O-geranylgeranyl)-sn-glycerol 1-phosphate => 2,3-Bis-(O-phytanyl)-sn-glycerol 1-phosphate. 2,3-Bis-(O-phytanyl)-sn-glycerol 1-phosphate + Acceptor <=> 2,3-Bis-(O-geranylgeranyl)-sn-glycerol 1-phosphate + Reduced acceptor (R10331, EC 1.3.7.11). Catalysed by digeranylgeranylglycerophospholipid reductase: Mcup_1399.
- Glycerone phosphate => sn-Glycerol 1-phosphate. sn-Glycerol 1-phosphate + NADP+ <=> Glycerone phosphate + NADPH + H+ (R05680, EC 1.1.1.261). Catalysed by glycerol-1-phosphate dehydrogenase [NAD(P)+]: Mcup_2002.
- sn-Glycerol 3-phosphate <=> Glycerone phosphate. sn-Glycerol 3-phosphate + FAD <=> Glycerone phosphate + FADH2 (R00848, EC 1.1.5.3). Catalysed by glycerol-3-phosphate dehydrogenase subunit C: Mcup_1773.
